L-phenylalanine biosynthesis II in Ectocarpus crouaniorum
Subsystem of 16bestgem Ectocarpus crouaniorum 2c MALE, a genome-scale metabolic model of Ectocarpus crouaniorum. It holds 4 reactions and 5 genes.

reaction | equation | compartment | EC | gene rule | PMID
L-Arogenate hydro-lyase (decarboxylating) | H+ + L-arogenate → CO2 + H2O + L-phenylalanine | cytosol | - | (E_crouaniorum_2c_M_contig14_3005_1) or (E_crouaniorum_2c_M_contig26_7746_1) | -
Chorismate pyruvatemutase | chorismate ⇌ prephenate | cytosol | - | E_crouaniorum_2c_M_contig60_15810_1 | -
L-Aspartate:2-oxoglutarate aminotransferase | L-arogenate + oxaloacetate ⇌ prephenate + L-aspartate | cytosol | - | (E_crouaniorum_2c_M_contig32_9905_1) or (E_crouaniorum_2c_M_contig2_5326_1) | -
L-arogenate:2-oxoglutarate aminotransferase | L-arogenate + 2-oxoglutarate ⇌ prephenate + L-glutamate | cytosol | - | (E_crouaniorum_2c_M_contig32_9905_1) or (E_crouaniorum_2c_M_contig2_5326_1) | -